MapMan bin: Nutrient uptake > sulfur assimilation
Species: Marchantia polymorpha
Database: MapMan bin assignment (PLAZA 5.0)
Identifier: 25.2
Parent bin: Nutrient uptake
Child terms with annotated genes: Nutrient uptake > sulfur assimilation > sulfate assimilation (5); Nutrient uptake > sulfur assimilation > sulfite detoxification (1)

Nutrient uptake > sulfur assimilation > sulfate assimilation (5):
Mapoly0001s0168 Mapoly0142s0006 Mapoly0149s0024 Mapoly0151s0024 Mapoly0154s0046

Nutrient uptake > sulfur assimilation > sulfite detoxification (1):
Mapoly0004s0050
